A KEGG organism pathway
Organism: Klebsiella quasipneumoniae (Prokaryotes > Bacteria > Enterobacteria > Klebsiella)
Genes are placed on KEGG's reference pathway by orthology. The organism may not use every step.

## Reaction sequence 1
Step 1: D-Fructose 6-phosphate <=> D-Mannose 6-phosphate. D-Mannose 6-phosphate <=> D-Fructose 6-phosphate (R00772, EC 5.3.1.8). Catalysed by mannose-6-phosphate isomerase: AVR78_16670.
Step 2: D-Mannose 6-phosphate <=> D-Mannose 1-phosphate (R01818, EC 5.4.2.8). Catalysed by phosphomannomutase: AVR78_21690, AVR78_21735.
Step 3: D-Mannose 1-phosphate => GDP-mannose. GTP + D-Mannose 1-phosphate <=> Diphosphate + GDP-mannose (R00885, EC 2.7.7.13). Catalysed by mannose-1-phosphate guanylyltransferase: AVR78_21695, AVR78_21740.

## Further reactions
- D-Fructose => D-Fructose 6-phosphate. ATP + D-Fructose <=> ADP + D-Fructose 6-phosphate (R00760, EC 2.7.1.4). Catalysed by fructokinase: AVR78_25205, AVR78_10045, AVR78_11100.
- D-Fructose 6-phosphate => D-Fructose 1,6-bisphosphate. ATP + D-Fructose 6-phosphate <=> ADP + D-Fructose 1,6-bisphosphate (R00756, EC 2.7.1.11). Catalysed by 6-phosphofructokinase 1: AVR78_04810, AVR78_04970; 6-phosphofructokinase 2: AVR78_20020.
- D-Fructose 1,6-bisphosphate => D-Fructose 6-phosphate. D-Fructose 1,6-bisphosphate + H2O <=> D-Fructose 6-phosphate + Orthophosphate (R00762, EC 3.1.3.11). Catalysed by fructose-1,6-bisphosphatase II: AVR78_03885; fructose-1,6-bisphosphatase I: AVR78_07040.
- D-Fructose 1,6-bisphosphate <=> D-Glyceraldehyde 3-phosphate. D-Fructose 1,6-bisphosphate <=> Glycerone phosphate + D-Glyceraldehyde 3-phosphate (R01068, EC 4.1.2.13). Catalysed by fructose-bisphosphate aldolase, class II: AVR78_00640, AVR78_04825, AVR78_10105; fructose-bisphosphate aldolase, class I: AVR78_21980.
- D-Glyceraldehyde 3-phosphate <=> Glycerone phosphate (R01015, EC 5.3.1.1). Catalysed by triosephosphate isomerase (TIM): AVR78_03905.
- D-Fructose 1-phosphate <=> Glycerone phosphate + D-Glyceraldehyde (R02568, EC 4.1.2.13). Catalysed by fructose-bisphosphate aldolase, class II: AVR78_00640, AVR78_04825, AVR78_10105; fructose-bisphosphate aldolase, class I: AVR78_21980.
- D-Fructose 1-phosphate => D-Fructose 1,6-bisphosphate. ATP + D-Fructose 1-phosphate <=> ADP + D-Fructose 1,6-bisphosphate (R13203, EC 2.7.1.56). Catalysed by 1-phosphofructokinase: AVR78_22250.
- D-Fructose => D-Fructose 1-phosphate. Protein N(pi)-phospho-L-histidine + D-Fructose <=> Protein histidine + D-Fructose 1-phosphate (R03232, EC 2.7.1.202). Catalysed by fructose PTS system EIIBC or EIIC component: AVR78_01575, AVR78_22245.
- D-Mannose => D-Mannose 6-phosphate. Protein N(pi)-phospho-L-histidine + D-Mannose <=> Protein histidine + D-Mannose 6-phosphate (R02630, EC 2.7.1.191). Catalysed by mannose PTS system EIIA component: AVR78_11380; mannose PTS system EIIAB component: AVR78_20750; mannose PTS system EIIC component: AVR78_20755; mannose PTS system EIID component: AVR78_20760.
- L-Rhamnose <=> L-Rhamnulose (R02437, EC 5.3.1.14). Catalysed by L-rhamnose isomerase: AVR78_04915.
- L-Rhamnulose => L-Rhamnulose 1-phosphate. ATP + L-Rhamnulose <=> ADP + L-Rhamnulose 1-phosphate (R03014, EC 2.7.1.5). Catalysed by rhamnulokinase: AVR78_04920.
- L-Rhamnulose 1-phosphate => (S)-Lactaldehyde + Glycerone phosphate. L-Rhamnulose 1-phosphate <=> Glycerone phosphate + (S)-Lactaldehyde (R02263, EC 4.1.2.19). Catalysed by rhamnulose-1-phosphate aldolase: AVR78_04910.
- L-Rhamnonate => 2-Dehydro-3-deoxy-L-rhamnonate. L-Rhamnonate <=> 2-Dehydro-3-deoxy-L-rhamnonate + H2O (R03774, EC 4.2.1.90). Catalysed by L-rhamnonate dehydratase: AVR78_22530.
- 2-Dehydro-3-deoxy-L-rhamnonate => (S)-Lactaldehyde. 2-Dehydro-3-deoxy-L-rhamnonate <=> (S)-Lactaldehyde + Pyruvate (R02261, EC 4.1.2.53). Catalysed by 2-dehydro-3-deoxy-L-rhamnonate aldolase: AVR78_22520.
- alpha-D-Glucose <=> D-Fructose (R00878, EC 5.3.1.5). Catalysed by xylose isomerase: AVR78_03540, AVR78_07385.
- D-Sorbitol => Sorbitol 6-phosphate. Protein N(pi)-phospho-L-histidine + D-Sorbitol <=> Protein histidine + Sorbitol 6-phosphate (R05820, EC 2.7.1.198). Catalysed by glucitol/sorbitol PTS system EIIA component: AVR78_14680, AVR78_24980; glucitol/sorbitol PTS system EIIB component: srlE (AVR78_24975); glucitol/sorbitol PTS system EIIC component: srlA (AVR78_24970).
- Sorbitol 6-phosphate <=> D-Fructose 6-phosphate. Sorbitol 6-phosphate + NAD+ <=> D-Fructose 6-phosphate + NADH + H+ (R07133, EC 1.1.1.140). Catalysed by sorbitol-6-phosphate 2-dehydrogenase: AVR78_24985.
- L-Fucose <=> L-Fuculose (R03163, EC 5.3.1.25, 5.3.1.3). Catalysed by L-fucose/D-arabinose isomerase: AVR78_25585.
- L-Fuculose => L-Fuculose 1-phosphate. ATP + L-Fuculose <=> ADP + L-Fuculose 1-phosphate (R03241, EC 2.7.1.51). Catalysed by L-fuculokinase: AVR78_25590.
- L-Fuculose 1-phosphate => (S)-Lactaldehyde + Glycerone phosphate. L-Fuculose 1-phosphate <=> Glycerone phosphate + (S)-Lactaldehyde (R02262, EC 4.1.2.17). Catalysed by L-fuculose-phosphate aldolase: AVR78_25570.
- D-Allose 6-phosphate <=> D-Allulose 6-phosphate (R09030, EC 5.3.1.6). Catalysed by ribose 5-phosphate isomerase B: AVR78_14685.
- D-Mannitol 1-phosphate <=> D-Fructose 6-phosphate. D-Mannitol 1-phosphate + NAD+ <=> D-Fructose 6-phosphate + NADH + H+ (R00758, EC 1.1.1.17). Catalysed by mannitol-1-phosphate 5-dehydrogenase: AVR78_03630.
- Mannitol <=> D-Fructose. Mannitol + NAD+ <=> D-Fructose + NADH + H+ (R00868, EC 1.1.1.11). Catalysed by D-arabinitol 4-dehydrogenase: AVR78_21950.
- D-Mannitol 1-phosphate <=> Mannitol. D-Mannitol 1-phosphate + H2O <=> Mannitol + Orthophosphate (R02167, EC 3.1.3.22). Catalysed by mannitol-1-/sugar-/sorbitol-6-phosphatase: AVR78_22715; mannitol-1-/sugar-/sorbitol-6-/2-deoxyglucose-6-phosphatase: AVR78_15600, AVR78_21935.
- Mannitol => D-Mannitol 1-phosphate. Protein N(pi)-phospho-L-histidine + Mannitol <=> Protein histidine + D-Mannitol 1-phosphate (R02704, EC 2.7.1.197). Catalysed by mannitol PTS system EIIA component: AVR78_17530; mannitol PTS system EIICBA or EIICB component: AVR78_03625.

This pathway is Fructose and mannose metabolism - Klebsiella quasipneumoniae.
KEGG pathway kqu00051
Class: Metabolism > Carbohydrate metabolism

## Modules complete in this genome
- GDP-Man biosynthesis, Fru-6P => GDP-Man (M01000)
